GMP biosynthesis in Microlunatus soli

Class: Purine metabolism. Proteins placed by automatic annotation (unreviewed entries).

Sub-pathway: GMP from XMP (L-Gln route)
Step 1 of 1: GMP synthase (glutamine-hydrolyzing) (EC 6.3.5.2). Genes: guaA (SAMN04489812_3865, A0A1H1WYY0)
  XMP + L-glutamine + ATP + H2O = GMP + L-glutamate + AMP + diphosphate + 2 H(+) [RHEA:11680]
